# Purine metabolism - Leucobacter viscericola
KEGG pathway lvi00230
Organism: Leucobacter viscericola (Prokaryotes > Bacteria > Actinomycetota > Leucobacter)
Projected from a reference pathway through KEGG orthologs, so not all of it need apply to this organism.
Class: Metabolism > Nucleotide metabolism

## De novo purine biosynthesis, PRPP + glutamine => IMP (module M00048, complete in this genome)
Step 1: 5-Phospho-alpha-D-ribose 1-diphosphate + L-Glutamine => 5-Phosphoribosylamine. 5-Phosphoribosylamine + Diphosphate + L-Glutamate <=> L-Glutamine + 5-Phospho-alpha-D-ribose 1-diphosphate + H2O (R01072, EC 2.4.2.14). Catalysed by amidophosphoribosyltransferase: purF (G7068_12825).
Step 2: 5-Phosphoribosylamine => 5'-Phosphoribosylglycinamide. ATP + 5-Phosphoribosylamine + Glycine <=> ADP + Orthophosphate + 5'-Phosphoribosylglycinamide (R04144, EC 6.3.4.13). Catalysed by phosphoribosylamine---glycine ligase: purD (G7068_12795).
Step 3: 5'-Phosphoribosylglycinamide => 5'-Phosphoribosyl-N-formylglycinamide. 10-Formyltetrahydrofolate + 5'-Phosphoribosylglycinamide <=> Tetrahydrofolate + 5'-Phosphoribosyl-N-formylglycinamide (R04325, EC 2.1.2.2). Catalysed by phosphoribosylglycinamide formyltransferase 1: G7068_14660.
Step 4: 5'-Phosphoribosyl-N-formylglycinamide => 2-(Formamido)-N1-(5'-phosphoribosyl)acetamidine. ATP + 5'-Phosphoribosyl-N-formylglycinamide + L-Glutamine + H2O <=> ADP + Orthophosphate + 2-(Formamido)-N1-(5'-phosphoribosyl)acetamidine + L-Glutamate (R04463, EC 6.3.5.3). Catalysed by phosphoribosylformylglycinamidine synthase subunit PurS: purS (G7068_12740); phosphoribosylformylglycinamidine synthase subunit PurQ / glutaminase: purQ (G7068_12735); phosphoribosylformylglycinamidine synthase subunit PurL: purL (G7068_12720).
Step 5: 2-(Formamido)-N1-(5'-phosphoribosyl)acetamidine => Aminoimidazole ribotide. ATP + 2-(Formamido)-N1-(5'-phosphoribosyl)acetamidine <=> ADP + Orthophosphate + Aminoimidazole ribotide (R04208, EC 6.3.3.1). Catalysed by phosphoribosylformylglycinamidine cyclo-ligase: G7068_12830.
Step 6: Aminoimidazole ribotide => 5-Carboxyamino-1-(5-phospho-D-ribosyl)imidazole. ATP + Aminoimidazole ribotide + HCO3- <=> ADP + Orthophosphate + 5-Carboxyamino-1-(5-phospho-D-ribosyl)imidazole (R07404, EC 6.3.4.18). Catalysed by 5-(carboxyamino)imidazole ribonucleotide synthase: G7068_07385.
Step 7: 5-Carboxyamino-1-(5-phospho-D-ribosyl)imidazole <=> 1-(5-Phospho-D-ribosyl)-5-amino-4-imidazolecarboxylate (R07405, EC 5.4.99.18). Catalysed by 5-(carboxyamino)imidazole ribonucleotide mutase: purE (G7068_07375).
Step 8: 1-(5-Phospho-D-ribosyl)-5-amino-4-imidazolecarboxylate <=> 1-(5'-Phosphoribosyl)-5-amino-4-(N-succinocarboxamide)-imidazole. Reaction R04591. No gene is listed for this step.
Step 9: 1-(5'-Phosphoribosyl)-5-amino-4-(N-succinocarboxamide)-imidazole <=> 1-(5'-Phosphoribosyl)-5-amino-4-imidazolecarboxamide. 1-(5'-Phosphoribosyl)-5-amino-4-(N-succinocarboxamide)-imidazole <=> Fumarate + 1-(5'-Phosphoribosyl)-5-amino-4-imidazolecarboxamide (R04559, EC 4.3.2.2). Catalysed by adenylosuccinate lyase: purB (G7068_09565).
Step 10: 1-(5'-Phosphoribosyl)-5-amino-4-imidazolecarboxamide => 1-(5'-Phosphoribosyl)-5-formamido-4-imidazolecarboxamide. 10-Formyltetrahydrofolate + 1-(5'-Phosphoribosyl)-5-amino-4-imidazolecarboxamide <=> Tetrahydrofolate + 1-(5'-Phosphoribosyl)-5-formamido-4-imidazolecarboxamide (R04560, EC 2.1.2.3). Catalysed by phosphoribosylaminoimidazolecarboxamide formyltransferase / IMP cyclohydrolase: purH (G7068_14665).
Step 11: 1-(5'-Phosphoribosyl)-5-formamido-4-imidazolecarboxamide <=> IMP. IMP + H2O <=> 1-(5'-Phosphoribosyl)-5-formamido-4-imidazolecarboxamide (R01127, EC 3.5.4.10). Catalysed by phosphoribosylaminoimidazolecarboxamide formyltransferase / IMP cyclohydrolase: purH.

## Guanine ribonucleotide biosynthesis, IMP => GDP,GTP (module M00050, complete in this genome)
Step 1: IMP => Xanthosine 5'-phosphate. IMP + NAD+ + H2O <=> Xanthosine 5'-phosphate + NADH + H+ (R01130, EC 1.1.1.205). Catalysed by IMP dehydrogenase: guaB (G7068_14415), G7068_14420.
Step 2: Xanthosine 5'-phosphate => GMP. ATP + Xanthosine 5'-phosphate + Ammonia <=> AMP + Diphosphate + GMP (R01230, EC 6.3.5.2). Catalysed by GMP synthase (glutamine-hydrolysing): G7068_01580, G7068_05425, guaA (G7068_14435). Alternatively: ATP + Xanthosine 5'-phosphate + L-Glutamine + H2O <=> AMP + Diphosphate + GMP + L-Glutamate (R01231, EC 6.3.5.2). Catalysed by GMP synthase (glutamine-hydrolysing): G7068_01580, G7068_05425, guaA.
Step 3: GMP <=> GDP. ATP + GMP <=> ADP + GDP (R00332, EC 2.7.4.8). Catalysed by guanylate kinase: gmk (G7068_01665).
Step 4: GDP <=> GTP. ATP + GDP <=> ADP + GTP (R00330, EC 2.7.4.6). Catalysed by nucleoside-diphosphate kinase: ndk (G7068_00875).

## Adenine ribonucleotide biosynthesis, IMP => ADP,ATP (module M00049, complete in this genome)
Step 1: IMP => N6-(1,2-Dicarboxyethyl)-AMP. GTP + IMP + L-Aspartate <=> GDP + Orthophosphate + N6-(1,2-Dicarboxyethyl)-AMP (R01135, EC 6.3.4.4). Catalysed by adenylosuccinate synthase: G7068_08015.
Step 2: N6-(1,2-Dicarboxyethyl)-AMP => AMP. N6-(1,2-Dicarboxyethyl)-AMP <=> Fumarate + AMP (R01083, EC 4.3.2.2). Catalysed by adenylosuccinate lyase: purB.
Step 3: AMP <=> ADP. ATP + AMP <=> 2 ADP (R00127, EC 2.7.4.3). Catalysed by adenylate kinase: G7068_14270.
Step 4: ADP <=> ATP. ATP + NDP <=> ADP + Nucleoside triphosphate (R00331, EC 2.7.4.6). Catalysed by nucleoside-diphosphate kinase: ndk.

## Deoxyribonucleotide biosynthesis, ADP/GDP/CDP/UDP => dATP/dGTP/dCTP/dUTP (module M00053, complete in this genome)
Step 1: ADP => dADP. dADP + Thioredoxin disulfide + H2O <=> Thioredoxin + ADP (R02017, EC 1.17.4.1). Catalysed by ribonucleoside-diphosphate reductase alpha chain: nrdE (G7068_10680); ribonucleoside-diphosphate reductase beta chain: nrdF (G7068_10685).
Step 2: dADP <=> dATP. ATP + dADP <=> ADP + dATP (R01137, EC 2.7.4.6). Catalysed by nucleoside-diphosphate kinase: ndk.
Step 3: New starting compound: GDP => dGDP. dGDP + Thioredoxin disulfide + H2O <=> GDP + Thioredoxin (R02019, EC 1.17.4.1). Catalysed by ribonucleoside-diphosphate reductase alpha chain: nrdE; ribonucleoside-diphosphate reductase beta chain: nrdF.
Step 4: dGDP <=> dGTP. ATP + dGDP <=> ADP + dGTP (R01857, EC 2.7.4.6). Catalysed by nucleoside-diphosphate kinase: ndk.
Step 5: New starting compound: CDP => dCDP. dCDP + Thioredoxin disulfide + H2O <=> Thioredoxin + CDP (R02024, EC 1.17.4.1). Catalysed by ribonucleoside-diphosphate reductase alpha chain: nrdE; ribonucleoside-diphosphate reductase beta chain: nrdF.
Step 6: dCDP => dCTP. ATP + dCDP <=> ADP + dCTP (R02326, EC 2.7.4.6). Catalysed by nucleoside-diphosphate kinase: ndk.
Step 7: New starting compound: UDP => dUDP. dUDP + Thioredoxin disulfide + H2O <=> Thioredoxin + UDP (R02018, EC 1.17.4.1). Catalysed by ribonucleoside-diphosphate reductase alpha chain: nrdE; ribonucleoside-diphosphate reductase beta chain: nrdF.
Step 8: dUDP => dUTP. ATP + dUDP <=> ADP + dUTP (R02331, EC 2.7.4.6). Catalysed by nucleoside-diphosphate kinase: ndk.

## Guanine ribonucleotide degradation, GMP => Urate (module M00959, partly present)
Step 1: GMP => Guanosine. GMP + H2O <=> Guanosine + Orthophosphate (R01227, EC 3.1.3.5). Catalysed by 5'-nucleotidase: G7068_11540.
Step 2: Guanosine <=> Guanine. Guanosine + Orthophosphate <=> Guanine + alpha-D-Ribose 1-phosphate (R02147, EC 2.4.2.1). Catalysed by purine-nucleoside phosphorylase: G7068_07640.
Step 3: Guanine => Xanthine. Guanine + H2O <=> Xanthine + Ammonia (R01676, EC 3.5.4.3). Catalysed by guanine deaminase: G7068_14780.
Step 4: Xanthine => Urate. Reaction R02103 or R02107. No gene is listed for this step.

## Further reactions
- IMP => Inosine. IMP + H2O <=> Inosine + Orthophosphate (R01126, EC 3.1.3.5). Catalysed by 5'-nucleotidase: G7068_11540.
- AMP => Adenosine. AMP + H2O <=> Adenosine + Orthophosphate (R00183, EC 3.1.3.5). Catalysed by 5'-nucleotidase: G7068_11540.
- Inosine <=> Hypoxanthine. Inosine + Orthophosphate <=> Hypoxanthine + alpha-D-Ribose 1-phosphate (R01863, EC 2.4.2.1). Catalysed by purine-nucleoside phosphorylase: G7068_07640.
- D-Ribose 5-phosphate => 5-Phospho-alpha-D-ribose 1-diphosphate. ATP + D-Ribose 5-phosphate <=> AMP + 5-Phospho-alpha-D-ribose 1-diphosphate (R01049, EC 2.7.6.1). Catalysed by ribose-phosphate pyrophosphokinase: G7068_05130, G7068_09065.
- 1-(5'-Phosphoribosyl)-5-amino-4-imidazolecarboxamide <=> 5-Amino-4-imidazolecarboxyamide. 1-(5'-Phosphoribosyl)-5-amino-4-imidazolecarboxamide + Diphosphate <=> 5-Amino-4-imidazolecarboxyamide + 5-Phospho-alpha-D-ribose 1-diphosphate (R04378, EC 2.4.2.7). Catalysed by adenine phosphoribosyltransferase: G7068_10490.
- Hypoxanthine => IMP. IMP + Diphosphate <=> Hypoxanthine + 5-Phospho-alpha-D-ribose 1-diphosphate (R01132, EC 2.4.2.8). Catalysed by hypoxanthine phosphoribosyltransferase: hpt (G7068_06250).
- Adenine <=> Deoxyadenosine. Deoxyadenosine + Orthophosphate <=> Adenine + 2-Deoxy-D-ribose 1-phosphate (R02557, EC 2.4.2.1). Catalysed by purine-nucleoside phosphorylase: G7068_07640.
- dAMP <=> dADP. ATP + dAMP <=> ADP + dADP (R01547, EC 2.7.4.3). Catalysed by adenylate kinase: G7068_14270.
- dAMP <=> Deoxyadenosine. dAMP + H2O <=> Deoxyadenosine + Orthophosphate (R02088, EC 3.1.3.5). Catalysed by 5'-nucleotidase: G7068_11540.
- Deoxyinosine <=> Hypoxanthine. Deoxyinosine + Orthophosphate <=> Hypoxanthine + 2-Deoxy-D-ribose 1-phosphate (R02748, EC 2.4.2.1). Catalysed by purine-nucleoside phosphorylase: G7068_07640.
- AMP <=> Adenine. AMP + Diphosphate <=> Adenine + 5-Phospho-alpha-D-ribose 1-diphosphate (R00190, EC 2.4.2.7). Catalysed by adenine phosphoribosyltransferase: G7068_10490.
- Adenosine <=> Adenine. Adenosine + Orthophosphate <=> Adenine + alpha-D-Ribose 1-phosphate (R01561, EC 2.4.2.1). Catalysed by purine-nucleoside phosphorylase: G7068_07640.
- Xanthine => Xanthosine 5'-phosphate. Xanthosine 5'-phosphate + Diphosphate <=> Xanthine + 5-Phospho-alpha-D-ribose 1-diphosphate (R02142, EC 2.4.2.8). Catalysed by hypoxanthine phosphoribosyltransferase: hpt.
- Xanthosine 5'-phosphate => Xanthosine. Xanthosine 5'-phosphate + H2O <=> Xanthosine + Orthophosphate (R02719, EC 3.1.3.5). Catalysed by 5'-nucleotidase: G7068_11540.
- Xanthosine <=> Xanthine. Xanthosine + Orthophosphate <=> Xanthine + alpha-D-Ribose 1-phosphate (R02297, EC 2.4.2.1). Catalysed by purine-nucleoside phosphorylase: G7068_07640.
- Carbamoyl phosphate => HCO3- + Ammonia. ATP + Ammonia + HCO3- <=> ADP + Carbamoyl phosphate + H2O (R00150, EC 2.7.2.2). Catalysed by carbamate kinase: G7068_01090, G7068_14760.
- ADP => P1,P4-Bis(5'-adenosyl)tetraphosphate. ADP + ATP <=> Orthophosphate + P1,P4-Bis(5'-adenosyl)tetraphosphate (R00126, EC 2.7.7.53). Catalysed by ATP adenylyltransferase: G7068_01015.
- 3',5'-Cyclic AMP => AMP. 3',5'-Cyclic AMP + H2O <=> AMP (R00191, EC 3.1.4.53). Catalysed by 3',5'-cyclic-AMP phosphodiesterase: G7068_07265.
- GMP => IMP. IMP + Ammonia + NADP+ <=> GMP + NADPH + H+ (R01134, EC 1.7.1.7). Catalysed by GMP reductase: G7068_15015.
- Guanine => GMP. GMP + Diphosphate <=> Guanine + 5-Phospho-alpha-D-ribose 1-diphosphate (R01229, EC 2.4.2.8). Catalysed by hypoxanthine phosphoribosyltransferase: hpt.
- dGTP => dGMP. dGTP + H2O <=> dGMP + Diphosphate (R01855, EC 3.6.1.-). Catalysed by XTP/dITP diphosphohydrolase: rdgB (G7068_02465).
- dGMP <=> Deoxyguanosine. dGMP + H2O <=> Deoxyguanosine + Orthophosphate (R01968, EC 3.1.3.5). Catalysed by 5'-nucleotidase: G7068_11540.
- dGMP <=> dGDP. ATP + dGMP <=> ADP + dGDP (R02090, EC 2.7.4.8). Catalysed by guanylate kinase: gmk.
- N6-Succino-2-amino-2'-deoxyadenylate => dZMP. N6-Succino-2-amino-2'-deoxyadenylate <=> dZMP + Fumarate (R12851, EC 4.3.2.2). Catalysed by adenylosuccinate lyase: purB.
- dZMP => dZDP. dZMP + ATP <=> dZDP + ADP (R12852, EC 2.7.4.8). Catalysed by guanylate kinase: gmk.
- dZDP => dZTP. dZDP + ATP <=> dZTP + ADP (R12853, EC 2.7.4.6). Catalysed by nucleoside-diphosphate kinase: ndk.
- Deoxyguanosine <=> Guanine. Deoxyguanosine + Orthophosphate <=> Guanine + 2-Deoxy-D-ribose 1-phosphate (R01969, EC 2.4.2.1). Catalysed by purine-nucleoside phosphorylase: G7068_07640.
- dGTP => Deoxyguanosine. dGTP + H2O <=> Deoxyguanosine + Triphosphate (R01856, EC 3.1.5.1). Catalysed by dGTPase: G7068_00985, dgt (G7068_12230).
- GTP => Guanosine 3'-diphosphate 5'-triphosphate. ATP + GTP <=> AMP + Guanosine 3'-diphosphate 5'-triphosphate (R00429, EC 2.7.6.5). Catalysed by GTP diphosphokinase / guanosine-3',5'-bis(diphosphate) 3'-diphosphatase: G7068_01850; GTP pyrophosphokinase: G7068_05945.
- Guanosine 3'-diphosphate 5'-triphosphate <=> Guanosine 3',5'-bis(diphosphate). Guanosine 3'-diphosphate 5'-triphosphate + H2O <=> Guanosine 3',5'-bis(diphosphate) + Orthophosphate (R03409, EC 3.6.1.11, 3.6.1.40). Catalysed by exopolyphosphatase / guanosine-5'-triphosphate,3'-diphosphate pyrophosphatase: G7068_14915.
- Guanosine 3',5'-bis(diphosphate) <=> GDP. Guanosine 3',5'-bis(diphosphate) + H2O <=> GDP + Diphosphate (R00336, EC 3.1.7.2). Catalysed by GTP diphosphokinase / guanosine-3',5'-bis(diphosphate) 3'-diphosphatase: G7068_01850.
- IDP <=> ITP. ATP + IDP <=> ADP + ITP (R00722, EC 2.7.4.6). Catalysed by nucleoside-diphosphate kinase: ndk.
- ITP => IMP. ITP + H2O <=> IMP + Diphosphate (R00720, EC 3.6.1.66). Catalysed by XTP/dITP diphosphohydrolase: rdgB.
- alpha-D-Ribose 1-phosphate <=> D-Ribose 5-phosphate (R01057, EC 5.4.2.2). Catalysed by phosphoglucomutase: G7068_11545.
- XTP => Xanthosine 5'-phosphate. XTP + H2O <=> Xanthosine 5'-phosphate + Diphosphate (R02720, EC 3.6.1.66). Catalysed by XTP/dITP diphosphohydrolase: rdgB.
- dIDP <=> dITP. ATP + dIDP <=> ADP + dITP (R03530, EC 2.7.4.6). Catalysed by nucleoside-diphosphate kinase: ndk.
- dITP => 2'-Deoxyinosine 5'-phosphate. dITP + H2O <=> 2'-Deoxyinosine 5'-phosphate + Diphosphate (R03531, EC 3.6.1.66). Catalysed by XTP/dITP diphosphohydrolase: rdgB.
- Adenylyl sulfate => P1,P4-Bis(5'-adenosyl)tetraphosphate. Adenylyl sulfate + ATP <=> Sulfate + P1,P4-Bis(5'-adenosyl)tetraphosphate (R01618, EC 2.7.7.53). Catalysed by ATP adenylyltransferase: G7068_01015.

## Modules complete in this genome
- De novo purine biosynthesis, PRPP + glutamine => IMP (M00048)
- Adenine ribonucleotide biosynthesis, IMP => ADP,ATP (M00049)
- Guanine ribonucleotide biosynthesis, IMP => GDP,GTP (M00050)
- Deoxyribonucleotide biosynthesis, ADP/GDP/CDP/UDP => dATP/dGTP/dCTP/dUTP (M00053)
- PRPP biosynthesis, ribose-5P => PRPP (M00005)
